MapMan bin: Protein biosynthesis > organelle machinery > plastidial ribosome biogenesis > small ribosomal subunit proteome > component uS19c
Species: Glycine max
Database: MapMan bin assignment (MapMan store resource 533)
Identifier: 17.6.2.3.19
Parent bin: Protein biosynthesis > organelle machinery > plastidial ribosome biogenesis > small ribosomal subunit proteome

Genes assigned to this bin (1):
- rps19 (30S ribosomal protein S19)
